LPS lipid A biosynthesis in Halosaccharopolyspora lacisalsi

Class: Bacterial outer membrane biogenesis. Proteins placed by automatic annotation (unreviewed entries).

Member: UDP-N-acetylglucosamine diphosphorylase (EC 2.7.7.23); glucosamine-1-phosphate N-acetyltransferase (EC 2.3.1.157). Genes: glmU (FHX42_000131, A0A839DLH3)
  N-acetyl-alpha-D-glucosamine 1-phosphate + UTP + H(+) = UDP-N-acetyl-alpha-D-glucosamine + diphosphate [RHEA:13509]
  alpha-D-glucosamine 1-phosphate + acetyl-CoA = N-acetyl-alpha-D-glucosamine 1-phosphate + CoA + H(+) [RHEA:13725]
